Pathway: TGF-beta signaling pathway - Saccoglossus kowalevskii (acorn worm)
KEGG pathway sko04350
Organism: Saccoglossus kowalevskii (acorn worm) (Eukaryotes > Animals > other Deuterostomes > Hemichordates)
Derived from the reference map by orthology, which does not show that the pathway is active here.
Class: Environmental Information Processing > Signal transduction

The transforming growth factor-beta (TGF-beta) family members, which include TGF-betas, activins and bone morphogenetic proteins (BMPs), are structurally related secreted cytokines found in species ranging from worms and insects to mammals. A wide spectrum of cellular functions such as proliferation, apoptosis, differentiation and migration are regulated by TGF-beta family members. TGF-beta family member binds to the Type II receptor and recruits Type I, whereby Type II receptor phosphorylates and activates Type I. The Type I receptor, in turn, phosphorylates receptor-activated Smads ( R-Smads: Smad1, Smad2, Smad3, Smad5, and Smad8). Once phosphorylated, R-Smads associate with the co-mediator Smad, Smad4, and the heteromeric complex then translocates into the nucleus. In the nucleus, Smad complexes activate specific genes through cooperative interactions with other DNA-binding and coactivator (or co-repressor) proteins.

Interactions and regulation (reference wiring, genes placed by orthology):
* bmp2/4 group (bmp2/4, admp, Admp2, 100313762 [BMP2]) activates bmpR1/100370104 [ACVR1].
* bmpR1/100370104 [ACVR1] binds 102810094 [BMPR2] and NEO1.
* 100374044 [RGMA] binds bmpR1/100370104 [ACVR1].
* 100313625 [GREM]/100329088 [GREM] inhibits admp group (bmp2/4, admp, Admp2, bmp5/8, 100313762 [BMP2]).
* admp group activates 102810094 [BMPR2].
* NBL1 inhibits admp group.
* chrd inhibits admp group.
* 100313683 [NOG]/102804457 [NOG] inhibits admp group.
* bambi inhibits bmpR1/100370104 [ACVR1].
* 100369846 [SMAD4] induces expression of 100313637 [ID4].
* 100376998 [ERK] inhibits Smad2/3.
* Smad2/3 activates 100369846 [SMAD4].
* 102809746 [LEMD3] inhibits Smad2/3.
* 100375408 [THBS1] inhibits LTBP1.
* LTBP1 inhibits TGFbeta2.
* TGFbeta2 activates TGFbRII.
* TGFbRII activates 100370332 [RHOA] and PPP2R1A/100374420 [PPP2C].
* PPP2R1A/100374420 [PPP2C] activates 100376001 [RPS6KB] by dephosphorylation.
* bambi inhibits 100370253 [TGFBR1].
* 100370253 [TGFBR1] activates Smad2/3 by phosphorylation.
* smad6 inhibits Smad2/3.
* smad6 binds SMURF2.
* SMURF2 inhibits the complex of TGFbRII + 100370253 [TGFBR1].
* The complex of 100369846 [SMAD4] + Smad2/3 activates the complex of 100366761 [TFDP1] + 100374308 [E2F4_5].
* The complex of 100366761 [TFDP1] + 100374308 [E2F4_5] represses expression of myc.
* The complex of 100313722 [SKP1] + 100376800 [CUL1] inhibits Smad2/3.
* 100368956 [SKI]/102803588 [SKI] binds the complex of 100375702 [HDAC1_2] + 100313732 [SIN3A].
* The complex of 100368956 [SKI]/102803588 [SKI] + 100375702 [HDAC1_2] + 100313732 [SIN3A] inhibits 100369846 [SMAD4].
* tgif1 inhibits Smad2/3.
* lefty inhibits TGFbeta2 and nodalC/100313682 [NODAL]/102801844 [NODAL].
* nodalC/100313682 [NODAL]/102801844 [NODAL] activates 100378736 [ACVR2B].
* bambi inhibits 100370104 [ACVR1].
* 100370104 [ACVR1] activates Smad2/3 by phosphorylation.
* The complex of 100369846 [SMAD4] + Smad2/3 induces expression of pitx2.

Genes:
* chrd (100303517): chordin [K04657]
* 100313683: noggin A [K04658]
* 102804457: noggin-2-like [K04658]
* NBL1 (100303545): neuroblastoma, suppression of tumorigenicity 1 [K19558]
* 100313625: gremlin 1-like protein [K23318]
* 100329088: gremlin292 [K23318]
* 100375408: thrombospondin-2-like [K16857]
* lefty (100329069): left-right determination factor [K04668]
* 100374325: follistatin-like [K04661]
* bmp2/4 (100303514): bone morphogenetic protein 2/4 [K21283]
* admp (100303522): anti dorsalizing morphogenetic protein [K21283]
* Admp2 (100313546): anti-dorsalizing morphogenic protein 2 [K21283]
* 100313762: univin-like protein [K21283]
* bmp5/8 (100303515): bone morphogenetic protein 5/8 [K16621]
* 100375932: thrombospondin type-1 domain-containing protein 4-like [K23377]
* 100374579: fibrillin-1-like [K06825]
* 102806860: sushi, von Willebrand factor type A, EGF and pentraxin domain-containing protein 1-like [K06825]
* LTBP1 (100329091): latent TGFbeta binding protein [K19559]
* TGFbeta2 (100329003): transforming growth factor beta 2 [K13376]
* 100313682: nodal B [K04666]
* nodalC (100329107): nodal C [K04666]
* 102801844: nodal homolog 2-A-like [K04666]
* bmpR1 (100303460): bone morphogenetic protein receptor 1 [K13578; EC 2.7.11.30]
* 100370104: activin receptor type-1-like [K04675; EC 2.7.11.30]
* 102810094: uncharacterized LOC102810094 [K04671; EC 2.7.11.30]
* NEO1 (100329095): neogenin homolog 1 [K06766]
* 100374044: repulsive guidance molecule A-like [K23096]
* 100370253: TGF-beta receptor type-1-like [K04674; EC 2.7.11.30]
* TGFbRII (100329004): transforming growth factor-beta receptor type 2 [K04388; EC 2.7.11.30]
* 100378736: activin receptor type-2A-like [K13596; EC 2.7.11.30]
* bambi (100302750): BMP and activin membrane-bound inhibitor homolog [K10162]
* Smad2/3 (100313734): Smad2/3 transcription factor [K23605]
* 100369846: mothers against decapentaplegic homolog 4-like [K04501]
* smad6 (100303485): SMAD family member 6 [K04677]
* SMURF2 (100374187): SMAD specific E3 ubiquitin protein ligase 2 [K04678; EC 2.3.2.26]
* 100376800: cullin-1-like [K03347]
* 100313722: S-phase kinase associated protein 1-like protein [K03094]
* 100376998: mitogen-activated protein kinase 1-like [K04371; EC 2.7.11.24]
* 100368707: uncharacterized LOC100368707 [K28359]
* 100375583: uncharacterized LOC100375583 [K28359]
* 100376297: transmembrane protein 53-like [K28359]
* 102810082: transmembrane protein 53-A-like [K28359]
* 102809746: inner nuclear membrane protein Man1-like [K19410]
* 100370332: transforming protein RhoA-like [K04513]
* PPP2R1A (100369726): protein phosphatase 2, regulatory subunit A, alpha [K03456]
* 100374420: serine/threonine-protein phosphatase 2A catalytic subunit beta isoform-like [K04382; EC 3.1.3.16]
* 100376001: ribosomal protein S6 kinase beta-1-like [K04688; EC 2.7.11.1]
* 100313637: inhibitor of DNA binding 4-like protein [K17695]
* 100374308: transcription factor E2F4-like [K04682]
* 100366761: transcription factor Dp-1-like [K04683]
* 100368956: ski oncogene-like [K26503]
* 102803588: ski oncogene-like [K26503]
* 100313732: Sin3A-like transcriptional regulator [K11644]
* 100375702: histone deacetylase 2-like [K06067; EC 3.5.1.98]
* tgif1 (100303488): TGFB-induced factor homeobox 1 [K19383]
* myc (100303478): myc proto-oncogene protein [K04377]
* pitx2 (100303524): paired-like homeodomain 2 [K04686]
